Organism: Natronoglycomyces albus DSM 106290, genome GCF_016925535.1 (Actinomycetota); 2 of 11 orthologous groups of one pathway present.

- EccB, Type VII secretion system protein EccB (COG6049): JQS30_RS03555 (WP_213172022.1, 515 aa), JQS30_RS14020 (WP_213170862.1, 476 aa)
- EccC, Type VII secretion system protein EccC (COG6062): JQS30_RS03565 (WP_213172024.1, 1353 aa), JQS30_RS14015 (WP_246497932.1, 1368 aa)
Not found in this genome: EccA (COG1223), EccE (COG6050), EspE (COG6052), EspF (COG6053), EspG (COG6054), EspH (COG6055), EspJ (COG6056), EspK (COG6057), EssA (COG6051)

Pathway or system: Type VII secretion system.
